MapMan bin: Carbohydrate metabolism > nucleotide sugar biosynthesis > UDP-N-acetylglucosamine biosynthesis > salvage biosynthesis
Species: Amborella trichopoda
Database: MapMan bin assignment (PLAZA 5.0)
Identifier: 3.13.9.2
Parent bin: Carbohydrate metabolism > nucleotide sugar biosynthesis > UDP-N-acetylglucosamine biosynthesis
Child terms with annotated genes: Carbohydrate metabolism > nucleotide sugar biosynthesis > UDP-N-acetylglucosamine biosynthesis > salvage biosynthesis > N-acetylglucosamine kinase (1)

Carbohydrate metabolism > nucleotide sugar biosynthesis > UDP-N-acetylglucosamine biosynthesis > salvage biosynthesis > N-acetylglucosamine kinase (1):
- ATR0165G021
